# Dync1h1
Organism: Mus musculus (translated from human by orthology)
Identifier: Q9JHU4
Protein name: Cytoplasmic dynein 1 heavy chain 1

Regulation collected from pathway and interaction resources:
- Pafah1b1 (Platelet-activating factor acetylhydrolase IB subunit beta) activates Dync1h1 [BioGRID, HINT, Lit-BM-17, SIGNOR, Wang; PMID 36692009, 37322240, 11889140, 26496610, 32341549, 35271311, 38547289, 12885786, 19622634, 27173435, 11163259]
- Ndel1 (Nuclear distribution protein nudE-like 1) activates Dync1h1 [HPRD, SIGNOR; PMID 11163259]
- Ar (Androgen receptor) regulates transcription of Dync1h1 [HTRIdb; PMID 20610535]
- Binding partners, no direction known: Actr1a [HINT, Wang; PMID 26496610, 35271311]; Dctn1 [HINT, Wang; PMID 26496610, 35271311]; Dctn2 [HINT, Wang; PMID 26496610, 35271311]; Dync1i2 [HINT, Wang; PMID 24986880, 29420470, 33961781, 35271311, 36071160, 38547289]; Dynll1 [HINT, HPRD, Wang; PMID 14760703, 26496610, 33961781, 35271311]; Htt [HINT, IntAct, Lit-BM-17; PMID 17548833, 17500595, 32814053]; Mapre1 [HINT, Wang; PMID 26496610, 35271311]; Ywhag [HPRD, Wang; PMID 15324660]; Ywhaz [HINT, SPIKE; PMID 15161933, 35271311]